Organism: Negativicoccus succinicivorans. Proteins placed by automatic annotation (unreviewed entries).

Sub-pathway: L-seryl-tRNA(Sec) from L-serine and tRNA(Sec)
Step 1 of 1: serine--tRNA ligase (EC 6.1.1.11). Genes: serS (HNR45_000637, A0A841R3A2)
  tRNA(Sec) + L-serine + ATP = L-seryl-tRNA(Sec) + AMP + diphosphate + H(+) [RHEA:42580]
  tRNA(Ser) + L-serine + ATP = L-seryl-tRNA(Ser) + AMP + diphosphate + H(+) [RHEA:12292]

Pathway: selenocysteinyl-tRNA(Sec) biosynthesis (aminoacyl-trna biosynthesis) in Negativicoccus succinicivorans.
